Organism: Sparus aurata. Proteins placed by automatic annotation (unreviewed entries).

Sub-pathway: myo-inositol from D-glucose 6-phosphate
Step 1 of 2: inositol-3-phosphate synthase (EC 5.5.1.4). Genes: ISYNA1 (A0A671V9B3)
  D-glucose 6-phosphate = 1D-myo-inositol 3-phosphate [RHEA:10716]
Step 2 of 2: inositol-phosphate phosphatase (EC 3.1.3.25). Genes: IMPA1 (A0A671WDT3)
  a myo-inositol phosphate + H2O = myo-inositol + phosphate [RHEA:24056]
Step 2 of 2: inositol-phosphate phosphatase (EC 3.1.3.25); D-galactose 1-phosphate phosphatase (EC 3.1.3.94). Genes: LOC115572727 (A0A671Z4X4)
  a myo-inositol phosphate + H2O = myo-inositol + phosphate [RHEA:24056]
  glycerol 2-phosphate + H2O = glycerol + phosphate [RHEA:13105]
  1D-myo-inositol 5-phosphate + H2O = myo-inositol + phosphate [RHEA:44156]
  alpha-D-glucose 1-phosphate + H2O = D-glucose + phosphate [RHEA:19933]
  1D-myo-inositol 6-phosphate + H2O = myo-inositol + phosphate [RHEA:44160]
  1D-myo-inositol 2-phosphate + H2O = myo-inositol + phosphate [RHEA:44152]
  alpha-D-galactose 1-phosphate + H2O = D-galactose + phosphate [RHEA:29315]
  adenosine 2'-phosphate + H2O = adenosine + phosphate [RHEA:37343]
  1D-myo-inositol 4-phosphate + H2O = myo-inositol + phosphate [RHEA:30735]
  1D-myo-inositol 1-phosphate + H2O = myo-inositol + phosphate [RHEA:27670]
  1D-myo-inositol 3-phosphate + H2O = myo-inositol + phosphate [RHEA:30739]
  beta-D-fructose 1-phosphate + H2O = D-fructose + phosphate [RHEA:35603]
  scyllo-inositol 1-phosphate + H2O = scyllo-inositol + phosphate [RHEA:82131]
  D-glucose 6-phosphate + H2O = D-glucose + phosphate [RHEA:16689]
Step 2 of 2: inositol-phosphate phosphatase (EC 3.1.3.25); D-galactose 1-phosphate phosphatase (EC 3.1.3.94). Genes: LOC115570187 (A0A671WGG2)
  a myo-inositol phosphate + H2O = myo-inositol + phosphate [RHEA:24056]
  alpha-D-glucose 1-phosphate + H2O = D-glucose + phosphate [RHEA:19933]
  1D-myo-inositol 3-phosphate + H2O = myo-inositol + phosphate [RHEA:30739]
  1D-myo-inositol 4-phosphate + H2O = myo-inositol + phosphate [RHEA:30735]
  1D-myo-inositol 1-phosphate + H2O = myo-inositol + phosphate [RHEA:27670]
  adenosine 2'-phosphate + H2O = adenosine + phosphate [RHEA:37343]
  glycerol 2-phosphate + H2O = glycerol + phosphate [RHEA:13105]
  alpha-D-galactose 1-phosphate + H2O = D-galactose + phosphate [RHEA:29315]
  1D-myo-inositol 5-phosphate + H2O = myo-inositol + phosphate [RHEA:44156]
  1D-myo-inositol 2-phosphate + H2O = myo-inositol + phosphate [RHEA:44152]
  1D-myo-inositol 6-phosphate + H2O = myo-inositol + phosphate [RHEA:44160]
  D-glucose 6-phosphate + H2O = D-glucose + phosphate [RHEA:16689]
  scyllo-inositol 1-phosphate + H2O = scyllo-inositol + phosphate [RHEA:82131]
  beta-D-fructose 1-phosphate + H2O = D-fructose + phosphate [RHEA:35603]
Step 2 of 2: inositol-phosphate phosphatase (EC 3.1.3.25); D-galactose 1-phosphate phosphatase (EC 3.1.3.94). Genes: LOC115570187 (A0A671WEN1)
  a myo-inositol phosphate + H2O = myo-inositol + phosphate [RHEA:24056]
  1D-myo-inositol 1-phosphate + H2O = myo-inositol + phosphate [RHEA:27670]
  1D-myo-inositol 4-phosphate + H2O = myo-inositol + phosphate [RHEA:30735]
  1D-myo-inositol 6-phosphate + H2O = myo-inositol + phosphate [RHEA:44160]
  1D-myo-inositol 3-phosphate + H2O = myo-inositol + phosphate [RHEA:30739]
  alpha-D-glucose 1-phosphate + H2O = D-glucose + phosphate [RHEA:19933]
  glycerol 2-phosphate + H2O = glycerol + phosphate [RHEA:13105]
  adenosine 2'-phosphate + H2O = adenosine + phosphate [RHEA:37343]
  alpha-D-galactose 1-phosphate + H2O = D-galactose + phosphate [RHEA:29315]
  1D-myo-inositol 2-phosphate + H2O = myo-inositol + phosphate [RHEA:44152]
  1D-myo-inositol 5-phosphate + H2O = myo-inositol + phosphate [RHEA:44156]
  scyllo-inositol 1-phosphate + H2O = scyllo-inositol + phosphate [RHEA:82131]
  D-glucose 6-phosphate + H2O = D-glucose + phosphate [RHEA:16689]
  beta-D-fructose 1-phosphate + H2O = D-fructose + phosphate [RHEA:35603]

Pathway: myo-inositol biosynthesis (polyol metabolism) in Sparus aurata.
